EMBL GEMs Marinagarivorans algicola Z1: Nitrogen metabolism
Organism: Marinagarivorans algicola Z1
9 reactions and 6 genes.
The model file names no subsystems; reactions are grouped by the subsystem or pathway that their identifiers have in BiGG, VMH, KEGG or MetaCyc, so a group may be only a fragment of its pathway.

reaction | equation | compartment | EC | gene rule | PMID
Agmatine deaminase | Agmatine + H2O => H+ + Ammonium + N-Carbamoylputrescine | cytosol | 3.5.3.12 | WP_053979517.1 | -
N-carbamoylputrescine amidohydrolase | 2 H+ + 2 H2O + N-Carbamoylputrescine => Bicarbonate + Ammonium + Putrescine | cytosol | - | WP_053979516.1 | -
GLYCL 2 | CO2 + 5,10-Methylenetetrahydrofolate + NADH + Ammonium => Glycine + NAD+ + 5,6,7,8-Tetrahydrofolate | cytosol | 2.1.2.10 | WP_053981571.1 | -
Nitrate reductase (Menaquinol-8) (periplasm) | Menaquinol 8 [cytosol] + Nitrate [periplasm] => Menaquinone 8 [cytosol] + H2O [periplasm] + Nitrite [periplasm] | several | 1.7.99.4 | - | -
Nitrite Reductase (Menaquinole-8, periplasm) | 3 Menaquinol 8 [cytosol] + 2 H+ [periplasm] + Nitrite [periplasm] => 3 Menaquinone 8 [cytosol] + 2 H2O [periplasm] + Ammonium [periplasm] | several | - | - | -
Nitric oxide dioxygenase | NADH + 2 Nitric oxide + 2 O2 => H+ + NAD+ + 2 Nitrate | cytosol | 1.14.12.17 | WP_053980181.1 | -
Ferredoxin-nitrate reductase | 2 H+ + Nitrate + 2 Reduced ferredoxin => H2O + Nitrite + 2 Oxidized ferredoxin | cytosol | 1.7.7.2 | WP_053981090.1 | -
Ferredoxin-Nitrite Reductase | 8 H+ + Nitrite + 6 Reduced ferredoxin => 2 H2O + Ammonium + 6 Oxidized ferredoxin | cytosol | 1.7.7.1 | WP_053981772.1 | -
Nitric oxide dioxygenase | NADPH + 2 Nitric oxide + 2 O2 => H+ + NADP+ + 2 Nitrate | cytosol | 1.14.12.17 | WP_053980181.1 | -

Genes: WP_053979517.1, WP_053979516.1, WP_053981571.1, WP_053981090.1, WP_053980181.1, WP_053981772.1